# Fructose and mannose metabolism (ec00051)

Organism: Escherichia coli K-12 MG1655
Source: ECMDB

## Reactions of these enzymes among the pathway's metabolites
1. Guanosine diphosphate mannose => GDP-4-Dehydro-6-L-deoxygalactose; enzyme: GDP-mannose 4,6-dehydratase (gmd)
2. L-Fucose => L-Fuculose (PMID 22102590); enzyme: L-fucose isomerase (fucI)
3. L-fuculose 1-phosphate + L-Fuculose 1-phosphate => Dihydroxyacetone phosphate + (S)-lactaldehyde + Lactaldehyde; enzyme: L-fuculose phosphate aldolase (fucA)
4. alpha-L-Rhamnose <=> L-Rhamnulose (R02437); enzyme: L-rhamnose isomerase (rhaA)
5. D-Mannose 1-phosphate <=> Mannose 6-phosphate (R01818; PMID 21988831); enzyme: Phosphomannomutase (manB)
6. Mannose 6-phosphate => Fructose 6-phosphate (PMID 22102590); enzyme: Mannose-6-phosphate isomerase (manA)
7. Fructose 6-phosphate + Adenosine triphosphate => Fructose 1,6-bisphosphate + Adenosine diphosphate + Hydrogen ion + ADP; enzyme: 6-phosphofructokinase isozyme 1 (pfkA), 6-phosphofructokinase isozyme 2 (pfkB)
8. Fructose 1,6-bisphosphate <=> D-Glyceraldehyde 3-phosphate + Dihydroxyacetone phosphate; enzyme: Fructose-bisphosphate aldolase class 1 (fbaB), Fructose-bisphosphate aldolase class 2 (fbaA)
9. D-Glyceraldehyde 3-phosphate + Dihydroxyacetone phosphate => Fructose 1,6-bisphosphate; enzyme: Fructose-bisphosphate aldolase class 1 (fbaB), Fructose-bisphosphate aldolase class 2 (fbaA)
10. D-Glyceraldehyde 3-phosphate <=> Dihydroxyacetone phosphate; enzyme: Triosephosphate isomerase (tpiA)
11. Fructose 6-phosphate + Phosphate => Fructose 1,6-bisphosphate + Water; enzyme: Fructose-1,6-bisphosphatase class 1 (fbp), Fructose-1,6-bisphosphatase class 2 (glpX)
12. Fructose 6-phosphate + NADH + Hydrogen ion <=> NAD + Mannitol 1-phosphate; enzyme: Mannitol-1-phosphate 5-dehydrogenase (mtlD)
13. L-rhamnulose 1-phosphate + L-Rhamnulose 1-phosphate => Dihydroxyacetone phosphate + (S)-lactaldehyde + Lactaldehyde; enzyme: Rhamnulose-1-phosphate aldolase (rhaD)
14. D-Ribose-5-phosphate => D-Ribulose 5-phosphate (PMID 22102590); enzyme: Ribose-5-phosphate isomerase A (rpiA), Ribose-5-phosphate isomerase B (rpiB)
15. alpha-D-Glucose <=> D-Fructose (R00878); enzyme: Xylose isomerase (xylA)

## Proteins
1-phosphofructokinase (fruK, b2168, P0AEW9); 2-keto-3-deoxy-L-rhamnonate aldolase (rhmA, b2245, P76469); 6-phosphofructokinase isozyme 1 (pfkA, b3916, P0A796); 6-phosphofructokinase isozyme 2 (pfkB, b1723, P06999); Ascorbate-specific phosphotransferase enzyme IIA component (ulaC, b4195, P69820); Ascorbate-specific phosphotransferase enzyme IIB component (ulaB, b4194, P69822); D-allose kinase (alsK, b4084, P32718); D-allulose-6-phosphate 3-epimerase (alsE, b4085, P32719); Fructokinase (mak, b0394, P23917); Fructose-1,6-bisphosphatase class 1 (fbp, b4232, P0A993); Fructose-1,6-bisphosphatase class 2 (glpX, b3925, P0A9C9); Fructose-bisphosphate aldolase class 1 (fbaB, b2097, P0A991); Fructose-bisphosphate aldolase class 2 (fbaA, b2925, P0AB71); Fructose-like PTS system EIIBC component (frvB, b3899, P32154); Fructose-like phosphotransferase enzyme IIA component (frvA, b3900, P32155); Fructose-like phosphotransferase enzyme IIB component 1 (fryB, b2387, P69808); Fructose-like phosphotransferase enzyme IIB component 2 (frwB, b3950, P69816); Fructose-like phosphotransferase enzyme IIB component 3 (frwD, b3953, P32676); GDP-L-fucose synthase (fcl, b2052, P32055); GDP-mannose 4,6-dehydratase (gmd, b2053, P0AC88); Galactitol-specific phosphotransferase enzyme IIA component (gatA, b2094, P69828); Galactitol-specific phosphotransferase enzyme IIB component (gatB, b2093, P37188); Glucitol/sorbitol-specific phosphotransferase enzyme IIA component (srlB, b2704, P05706); Glucitol/sorbitol-specific phosphotransferase enzyme IIB component (srlE, b2703, P56580); Glucose-specific phosphotransferase enzyme IIA component (crr, b2417, P69783); Heat-responsive suppressor hrsA (hrsA, b0731, P54745); L-fucose isomerase (fucI, b2802, P69922); L-fuculokinase (fucK, b2803, P11553); L-fuculose phosphate aldolase (fucA, b2800, P0AB87); L-rhamnonate dehydratase (rhmD, b2247, P77215); L-rhamnose isomerase (rhaA, b3903, P32170); Mannitol-1-phosphate 5-dehydrogenase (mtlD, b3600, P09424); Mannitol-specific cryptic phosphotransferase enzyme IIA component (cmtB, b2934, P69824); Mannose permease IIC component (manY, b1818, P69801); Mannose permease IID component (manZ, b1819, P69805); Mannose-1-phosphate guanylyltransferase (manC, b2049, P24174); Mannose-6-phosphate isomerase (manA, b1613, P00946); Multiphosphoryl transfer protein (fruB, b2169, P69811); N,N'-diacetylchitobiose-specific phosphotransferase enzyme IIA component (chbA, b1736, P69791); N,N'-diacetylchitobiose-specific phosphotransferase enzyme IIB component (chbB, b1738, P69795); N-acetylgalactosamine-specific phosphotransferase enzyme IIB component 1 (agaB, b3138, P42909); N-acetylgalactosamine-specific phosphotransferase enzyme IIB component 2 (agaV, b3133, P42904); Nitrogen regulatory protein (ptsN, b3204, P69829); PTS system N-acetylglucosamine-specific EIICBA component (nagE, b0679, P09323); PTS system N-acetylmuramic acid-specific EIIBC component (murP, b2429, P77272); PTS system arbutin-, cellobiose-, and salicin-specific EIIBC component (ascF, b2715, P24241); PTS system beta-glucoside-specific EIIBCA component (bglF, b3722, P08722); PTS system fructose-specific EIIBC component (fruA, b2167, P20966); PTS system glucose-specific EIICB component (ptsG, b1101, P69786); PTS system maltose- and glucose-specific EIICB component (malX, b1621, P19642); PTS system mannitol-specific EIICBA component (mtlA, b3599, P00550); PTS system mannitol-specific cryptic EIICB component (cmtA, b2933, P69826); PTS system mannose-specific EIIAB component (manX, b1817, P69797); PTS system trehalose-specific EIIBC component (treB, b4240, P36672); Phosphomannomutase (manB, b2048, P24175); Putative mannosyl-3-phosphoglycerate phosphatase (yedP, b1955, P76329); Putative phosphotransferase IIA component sgcA (sgcA, b4302, P39363); Putative phosphotransferase enzyme IIA component yadI (yadI, b0129, P36881); Putative phosphotransferase enzyme IIB component sgcB (sgcB, b4565, P58035); Rhamnulokinase (rhaB, b3904, P32171); Rhamnulose-1-phosphate aldolase (rhaD, b3902, P32169); Ribose-5-phosphate isomerase A (rpiA, b2914, P0A7Z0); Ribose-5-phosphate isomerase B (rpiB, b4090, P37351); Sorbitol-6-phosphate 2-dehydrogenase (srlD, b2705, P05707); Triosephosphate isomerase (tpiA, b3919, P0A858); Xylose isomerase (xylA, b3565, P00944)

## Metabolites
(S)-Lactaldehyde; 2(alpha-D-Mannosyl)-D-glycerate; 2(alpha-D-mannosyl)-3-phosphoglycerate; 2-(alpha-D-Mannosyl)-3-phosphoglycerate; 2-Dehydro-3-deoxy-L-rhamnonate; ADP; Adenosine triphosphate; D-Allose; D-Allose 6-phosphate; D-Fructose; D-Glyceraldehyde 3-phosphate; D-Lactaldehyde; D-Mannose; D-Mannose 1-phosphate; D-Ribose-5-phosphate; D-Ribulose 5-phosphate; D-Xylulose; Dihydroxyacetone phosphate; Fructose 1,6-bisphosphate; Fructose 1-phosphate; Fructose 6-phosphate; GDP-4-Dehydro-6-L-deoxygalactose; GDP-4-Dehydro-6-deoxy-D-mannose; GDP-L-Fucose; Guanosine diphosphate mannose; Hydrogen ion; L-Fucose; L-Fuculose; L-Fuculose 1-phosphate; L-Rhamnonate; L-Rhamnose; L-Rhamnulose; L-Rhamnulose 1-phosphate; L-Sorbose; Lactaldehyde; Mannitol; Mannitol 1-phosphate; Mannose 6-phosphate; NAD; NADH; NADP; NADPH; Phosphate; Pyruvic acid; Sorbitol; Sorbitol 6-phosphate; Sorbitol-6-phosphate; Sugar phosphate; Ubiquinol-8; Water; alpha-D-Glucose; alpha-L-Fucose; alpha-L-Rhamnose; beta-D-Fructose 1,6-bisphosphate; beta-D-Fructose 6-phosphate